# Photosynthesis > photophosphorylation > photosystem I > PS-I complex

Organism: Phyllostachys edulis
Source: MapMan bin assignment (PLAZA 5.0)

Photosynthesis > photophosphorylation > photosystem I > PS-I complex > component PsaK (2):
- PH02Gene08269
- PH02Gene09630

Photosynthesis > photophosphorylation > photosystem I > PS-I complex > component PsaL (2):
- PH02Gene44511
- PH02Gene22520

Photosynthesis > photophosphorylation > photosystem I > PS-I complex > component PsaN (2):
- PH02Gene15661
- PH02Gene15850

Photosynthesis > photophosphorylation > photosystem I > PS-I complex > component PsaD (1):
PH02Gene44906

Photosynthesis > photophosphorylation > photosystem I > PS-I complex > component PsaE (2):
PH02Gene32206 PH02Gene46332

Photosynthesis > photophosphorylation > photosystem I > PS-I complex > component PsaF (2):
- PH02Gene13460
- PH02Gene23390

Photosynthesis > photophosphorylation > photosystem I > PS-I complex > component PsaG (2):
PH02Gene17698 PH02Gene37562

Photosynthesis > photophosphorylation > photosystem I > PS-I complex > component PsaH (2):
- PH02Gene01385
- PH02Gene04280

Identifier: 1.1.4.2
Parent bin: Photosynthesis > photophosphorylation > photosystem I
Child terms with annotated genes: Photosynthesis > photophosphorylation > photosystem I > PS-I complex > component PsaK (2); Photosynthesis > photophosphorylation > photosystem I > PS-I complex > component PsaL (2); Photosynthesis > photophosphorylation > photosystem I > PS-I complex > component PsaN (2); Photosynthesis > photophosphorylation > photosystem I > PS-I complex > component PsaD (1); Photosynthesis > photophosphorylation > photosystem I > PS-I complex > component PsaE (2); Photosynthesis > photophosphorylation > photosystem I > PS-I complex > component PsaF (2); Photosynthesis > photophosphorylation > photosystem I > PS-I complex > component PsaG (2); Photosynthesis > photophosphorylation > photosystem I > PS-I complex > component PsaH (2)
